Phosphatidylinositol signaling system - Argentina anserina (silverweed cinquefoil)
KEGG pathway aans04070
Organism: Argentina anserina (silverweed cinquefoil) (Eukaryotes > Plants > Eudicots > Rose family)
The steps and any description are KEGG's general ones. This genome's genes are matched to them by orthology.
Only part of this genome's gene assignments is listed here.
Class: Environmental Information Processing > Signal transduction

Reactions
1D-myo-Inositol 3-phosphate => myo-Inositol. 1D-myo-Inositol 3-phosphate + H2O <=> myo-Inositol + Orthophosphate (R01187, EC 3.1.3.25). Catalysed by myo-inositol-1(or 4)-monophosphatase: 126787196; inositol-phosphate phosphatase / L-galactose 1-phosphate phosphatase: 126785986; inositol-phosphate phosphatase / L-galactose 1-phosphate phosphatase / histidinol-phosphatase: 126783890.
myo-Inositol + CDP-diacylglycerol => 1-Phosphatidyl-D-myo-inositol. CDP-diacylglycerol + myo-Inositol <=> CMP + 1-Phosphatidyl-D-myo-inositol (R01802, EC 2.7.8.11). Catalysed by CDP-diacylglycerol--inositol 3-phosphatidyltransferase: 126795924.
1-Phosphatidyl-D-myo-inositol => 1,2-Diacyl-sn-glycerol + Inositol 1-phosphate. 1-Phosphatidyl-D-myo-inositol + H2O <=> Inositol 1-phosphate + 1,2-Diacyl-sn-glycerol (R03332, EC 3.1.4.11). Catalysed by phosphatidylinositol phospholipase C, delta: 126786430, 126789460, 126804000, 126804168.
Inositol 1-phosphate => myo-Inositol. Inositol 1-phosphate + H2O <=> myo-Inositol + Orthophosphate (R01185, EC 3.1.3.25). Catalysed by myo-inositol-1(or 4)-monophosphatase: 126787196; inositol-phosphate phosphatase / L-galactose 1-phosphate phosphatase: 126785986; inositol-phosphate phosphatase / L-galactose 1-phosphate phosphatase / histidinol-phosphatase: 126783890.
1,2-Diacyl-sn-glycerol => Phosphatidate. ATP + 1,2-Diacyl-sn-glycerol <=> ADP + Phosphatidate (R02240, EC 2.7.1.107). Catalysed by diacylglycerol kinase (ATP): 126789795, 126798280.
1-Phosphatidyl-D-myo-inositol => 1-Phosphatidyl-1D-myo-inositol 4-phosphate. ATP + 1-Phosphatidyl-D-myo-inositol <=> ADP + 1-Phosphatidyl-1D-myo-inositol 4-phosphate (R03361, EC 2.7.1.67). Catalysed by phosphatidylinositol 4-kinase A: 126781941; phosphatidylinositol 4-kinase B: 126782404.
1-Phosphatidyl-1D-myo-inositol 4-phosphate => 1-Phosphatidyl-D-myo-inositol 4,5-bisphosphate. ATP + 1-Phosphatidyl-1D-myo-inositol 4-phosphate <=> ADP + 1-Phosphatidyl-D-myo-inositol 4,5-bisphosphate (R03469, EC 2.7.1.68). Catalysed by 1-phosphatidylinositol-4-phosphate 5-kinase: 126784568, 126793522, 126800143, 126801176, 126801743, 126803653.
1-Phosphatidyl-D-myo-inositol 4,5-bisphosphate => D-myo-Inositol 1,4,5-trisphosphate + 1,2-Diacyl-sn-glycerol. 1-Phosphatidyl-D-myo-inositol 4,5-bisphosphate + H2O <=> D-myo-Inositol 1,4,5-trisphosphate + 1,2-Diacyl-sn-glycerol (R03435, EC 3.1.4.11). Catalysed by phosphatidylinositol phospholipase C, delta: 126786430, 126789460, 126804000, 126804168.
1D-myo-Inositol 1,4-bisphosphate => myo-Inositol 4-phosphate. 1D-myo-Inositol 1,3,4-trisphosphate + H2O <=> D-myo-Inositol 3,4-bisphosphate + Orthophosphate (R03427, EC 3.1.3.57). Catalysed by 3'(2'), 5'-bisphosphate nucleotidase / inositol polyphosphate 1-phosphatase: 126789215.
myo-Inositol 4-phosphate => myo-Inositol. myo-Inositol 4-phosphate + H2O <=> myo-Inositol + Orthophosphate (R01186, EC 3.1.3.25). Catalysed by myo-inositol-1(or 4)-monophosphatase: 126787196; inositol-phosphate phosphatase / L-galactose 1-phosphate phosphatase: 126785986; inositol-phosphate phosphatase / L-galactose 1-phosphate phosphatase / histidinol-phosphatase: 126783890.
D-myo-Inositol 1,4,5-trisphosphate => 1D-myo-Inositol 1,3,4,5-tetrakisphosphate. ATP + D-myo-Inositol 1,4,5-trisphosphate <=> ADP + 1D-myo-Inositol 1,3,4,5-tetrakisphosphate (R03433, EC 2.7.1.127). Catalysed by 1D-myo-inositol-triphosphate 3-kinase: 126804765.
1D-myo-Inositol 1,3,4-trisphosphate => D-myo-Inositol 3,4-bisphosphate. 1D-myo-Inositol 1,4-bisphosphate + H2O <=> myo-Inositol 4-phosphate + Orthophosphate (R03393, EC 3.1.3.57). Catalysed by 3'(2'), 5'-bisphosphate nucleotidase / inositol polyphosphate 1-phosphatase: 126789215.
1D-myo-Inositol 1,3,4,6-tetrakisphosphate => 1D-myo-Inositol 1,3,4,5,6-pentakisphosphate. ATP + 1D-myo-Inositol 1,3,4,6-tetrakisphosphate <=> ADP + 1D-myo-Inositol 1,3,4,5,6-pentakisphosphate (R03478, EC 2.7.1.140). Catalysed by inositol-polyphosphate multikinase: 126794111.
1D-myo-Inositol 1,3,4,5,6-pentakisphosphate => Phytic acid. Phytic acid + ADP <=> 1D-myo-Inositol 1,3,4,5,6-pentakisphosphate + ATP (R05202, EC 2.7.1.158). Catalysed by inositol-pentakisphosphate 2-kinase: 126784999.
Phytic acid => 1-Diphosinositol pentakisphosphate. ATP + Phytic acid <=> ADP + 1-Diphosinositol pentakisphosphate (R05799, EC 2.7.4.24). Catalysed by inositol-hexakisphosphate/diphosphoinositol-pentakisphosphate 1-kinase: 126797556.
5-PP-InsP5 => 1D-myo-Inositol 1,5-bis(diphosphate) 2,3,4,6-tetrakisphosphate. ATP + 5-PP-InsP5 <=> ADP + 1D-myo-Inositol 1,5-bis(diphosphate) 2,3,4,6-tetrakisphosphate (R08964, EC 2.7.4.24). Catalysed by inositol-hexakisphosphate/diphosphoinositol-pentakisphosphate 1-kinase: 126797556.
1D-myo-Inositol 1,3,4,5-tetrakisphosphate => 1D-myo-Inositol 1,3,4,5,6-pentakisphosphate. ATP + 1D-myo-Inositol 1,3,4,5-tetrakisphosphate <=> ADP + 1D-myo-Inositol 1,3,4,5,6-pentakisphosphate (R10953, EC 2.7.1.151). Catalysed by inositol-polyphosphate multikinase: 126794111.
D-myo-Inositol 1,4,5-trisphosphate => 1D-myo-Inositol 1,4,5,6-tetrakisphosphate. ATP + D-myo-Inositol 1,4,5-trisphosphate <=> ADP + 1D-myo-Inositol 1,4,5,6-tetrakisphosphate (R05800, EC 2.7.1.151). Catalysed by inositol-polyphosphate multikinase: 126794111.
1D-myo-Inositol 1,4,5,6-tetrakisphosphate => 1D-myo-Inositol 1,3,4,5,6-pentakisphosphate. ATP + 1D-myo-Inositol 1,4,5,6-tetrakisphosphate <=> ADP + 1D-myo-Inositol 1,3,4,5,6-pentakisphosphate (R05801, EC 2.7.1.151). Catalysed by inositol-polyphosphate multikinase: 126794111.
1-Phosphatidyl-D-myo-inositol => 1-Phosphatidyl-1D-myo-inositol 3-phosphate. ATP + 1-Phosphatidyl-D-myo-inositol <=> ADP + 1-Phosphatidyl-1D-myo-inositol 3-phosphate (R03362, EC 2.7.1.137). Catalysed by phosphatidylinositol 3-kinase: 126789832.
1-Phosphatidyl-1D-myo-inositol 3-phosphate => 1-Phosphatidyl-1D-myo-inositol 3,5-bisphosphate. ATP + 1-Phosphatidyl-1D-myo-inositol 3-phosphate <=> ADP + 1-Phosphatidyl-1D-myo-inositol 3,5-bisphosphate (R05802, EC 2.7.1.150). Catalysed by 1-phosphatidylinositol-3-phosphate 5-kinase: 126785051, 126786193, 126792621, 126800505.
1-Phosphatidyl-1D-myo-inositol 3,5-bisphosphate => 1-Phosphatidyl-1D-myo-inositol 5-phosphate. 1-Phosphatidyl-1D-myo-inositol 3,5-bisphosphate + H2O <=> 1-Phosphatidyl-1D-myo-inositol 5-phosphate + Orthophosphate (R10928, EC 3.1.3.95). Catalysed by myotubularin-related protein 1/2: 126802061.
1-Phosphatidyl-1D-myo-inositol 4-phosphate => 1,2-Diacyl-sn-glycerol + 1D-myo-Inositol 1,4-bisphosphate. 1-Phosphatidyl-1D-myo-inositol 4-phosphate + H2O <=> 1D-myo-Inositol 1,4-bisphosphate + 1,2-Diacyl-sn-glycerol (R10952, EC 3.1.4.11). Catalysed by phosphatidylinositol phospholipase C, delta: 126786430, 126789460, 126804000, 126804168.
1-Phosphatidyl-1D-myo-inositol 4-phosphate => 1-Phosphatidyl-D-myo-inositol. 1-Phosphatidyl-1D-myo-inositol 4-phosphate + H2O <=> 1-Phosphatidyl-D-myo-inositol + Orthophosphate (R11680, EC 3.1.3.-). Catalysed by phosphatidylinositol 4-phosphatase: 126796554, 126798392.
1-Phosphatidyl-D-myo-inositol => 1-Phosphatidyl-1D-myo-inositol 5-phosphate. ATP + 1-Phosphatidyl-D-myo-inositol <=> ADP + 1-Phosphatidyl-1D-myo-inositol 5-phosphate (R10951, EC 2.7.1.150). Catalysed by 1-phosphatidylinositol-3-phosphate 5-kinase: 126785051, 126786193, 126792621, 126800505.

Other genes on the map
126786815: calmodulin-7 isoform X1 [K02183]
126790408: calcium-binding protein CP1 [K02183]
126795243: probable calcium-binding protein CML47 [K02183]
126796165: calmodulin-like [K02183]
126798782: probable calcium-binding protein CML46 [K02183]
126803318: LOW QUALITY PROTEIN: uncharacterized protein LOC126803318 [K02183]
126803706: calmodulin-like [K02183]
